MapMan bin: Solute transport > carrier-mediated transport > DMT superfamily > NST-TPT group > phosphometabolite transporter (TPT/PPT/GPT/XPT)
Species: Setaria italica
Database: MapMan bin assignment (PLAZA 5.0)
Identifier: 24.2.1.1.1
Parent bin: Solute transport > carrier-mediated transport > DMT superfamily > NST-TPT group

Genes assigned to this bin (8):
- Seita.6G118800
- Seita.3G102000
- Seita.2G167400
- Seita.5G121600
- Seita.3G084000
- Seita.6G039700
- Seita.2G335600
- Seita.5G002900
